Sulfur metabolism - Pseudomonas parafulva
KEGG pathway ppv00920
Organism: Pseudomonas parafulva (Prokaryotes > Bacteria > other Gammaproteobacteria > Pseudomonas)
Projected from a reference pathway through KEGG orthologs, so not all of it need apply to this organism.
Class: Metabolism > Energy metabolism

Assimilatory sulfate reduction, sulfate => H2S (module M00176, complete in this genome):
(1) Sulfate <=> Adenylyl sulfate. ATP + Sulfate <=> Diphosphate + Adenylyl sulfate (R00529, EC 2.7.7.4). Catalysed by bifunctional enzyme CysN/CysC: NJ69_13745; sulfate adenylyltransferase subunit 2: NJ69_13755.
(2) Adenylyl sulfate => 3'-Phosphoadenylyl sulfate. ATP + Adenylyl sulfate <=> ADP + 3'-Phosphoadenylyl sulfate (R00509, EC 2.7.1.25). Catalysed by bifunctional enzyme CysN/CysC: NJ69_13745.
(3) 3'-Phosphoadenylyl sulfate => Sulfite. Thioredoxin + 3'-Phosphoadenylyl sulfate <=> Thioredoxin disulfide + Sulfite + Adenosine 3',5'-bisphosphate (R02021, EC 1.8.4.8). Catalysed by phosphoadenosine phosphosulfate reductase: NJ69_04865.
(4) Sulfite <=> Hydrogen sulfide. Hydrogen sulfide + 3 NADP+ + 3 H2O <=> Sulfite + 3 NADPH + 3 H+ (R00858, EC 1.8.1.2). Catalysed by sulfite reductase (NADPH) flavoprotein alpha-component: NJ69_01120; sulfite reductase (NADPH) hemoprotein beta-component: NJ69_05895.

Cysteine biosynthesis, serine => cysteine (module M00021, complete in this genome):
(1) L-Serine => O-Acetyl-L-serine. L-Serine + Acetyl-CoA <=> O-Acetyl-L-serine + CoA (R00586, EC 2.3.1.30). Catalysed by serine O-acetyltransferase: NJ69_17415, NJ69_01020.
(2) O-Acetyl-L-serine + Hydrogen sulfide => L-Cysteine. O-Acetyl-L-serine + Hydrogen sulfide <=> L-Cysteine + Acetate (R00897, EC 2.5.1.47). Catalysed by cysteine synthase: NJ69_03015.

Further reactions:
* 3-(Methylthio)propanoyl-CoA => 3-(Methylthio)acryloyl-CoA. 3-(Methylthio)propanoyl-CoA + Acceptor <=> 3-(Methylthio)acryloyl-CoA + Reduced acceptor (R11130, EC 1.3.99.41). Catalysed by 3-(methylsulfanyl)propanoyl-CoA dehydrogenase: NJ69_21040, NJ69_16735.
* 3'-Phosphoadenylyl sulfate => Adenylyl sulfate. 3'-Phosphoadenylyl sulfate + H2O <=> Adenylyl sulfate + Orthophosphate (R00508, EC 3.1.3.7). Catalysed by 3'(2'), 5'-bisphosphate nucleotidase: NJ69_17210.
* O-Succinyl-L-homoserine + Hydrogen sulfide => Succinate + L-Homocysteine. O-Succinyl-L-homoserine + Hydrogen sulfide <=> L-Homocysteine + Succinate (R01288, EC 2.5.1.-). Catalysed by O-succinylhomoserine sulfhydrylase: NJ69_03950.
* Hydrogen sulfide => Polysulfide. n Hydrogen sulfide + n Quinone <=> Polysulfide + n Hydroquinone (R10152, EC 1.8.5.4). Catalysed by sulfide:quinone oxidoreductase: NJ69_18860.
* Thiosulfate => Sulfite. Thiosulfate + Cyanide ion <=> Sulfite + Thiocyanate (R01931, EC 2.8.1.1). Catalysed by thiosulfate/3-mercaptopyruvate sulfurtransferase: NJ69_21340, NJ69_19980; thiosulfate sulfurtransferase: NJ69_16615.
* L-Homoserine => O-Succinyl-L-homoserine. Succinyl-CoA + L-Homoserine <=> CoA + O-Succinyl-L-homoserine (R01777, EC 2.3.1.46). Catalysed by homoserine O-acetyltransferase/O-succinyltransferase: metX (NJ69_20085).
* Taurine => Sulfite. Taurine + 2-Oxoglutarate + Oxygen <=> Sulfite + Aminoacetaldehyde + Succinate + CO2 (R05320, EC 1.14.11.17). Catalysed by taurine dioxygenase: NJ69_17405.
* Alkanesulfonate => Sulfite. Alkanesulfonate + Reduced FMN + Oxygen <=> Aldehyde + FMN + Sulfite + H2O (R07210, EC 1.14.14.5). Catalysed by FMN reductase: NJ69_17375; alkanesulfonate monooxygenase: NJ69_17365, NJ69_07880.
* Dimethyl sulfone => Methanesulfonic acid. Dimethyl sulfone + 2 Reduced FMN + 2 Oxygen <=> Methanesulfonic acid + Formaldehyde + 2 FMN + 2 H2O (R10203, EC 1.14.14.35). Catalysed by dimethylsulfone monooxygenase: NJ69_08510.
* Methanesulfonic acid => Sulfite. Methanesulfonic acid + Reduced FMN + Oxygen <=> FMN + Sulfite + H2O + Formaldehyde (R10206, EC 1.14.14.34, 1.14.14.5). Catalysed by FMN reductase: NJ69_17375; alkanesulfonate monooxygenase: NJ69_17365, NJ69_07880.

Other genes on the map:
* NJ69_04260: thiosulfate transporter subunit [K02048]
* NJ69_17765: ABC transporter permease [K23163]
* NJ69_17760: sulfate ABC transporter permease [K02046]
* NJ69_17755: sulfate ABC transporter permease [K02047]
* NJ69_17750: sulfate ABC transporter ATP-binding protein [K02045; EC 7.3.2.3]
* tauA (NJ69_17390): taurine ABC transporter substrate-binding protein [K15551]
* NJ69_17400: taurine ABC transporter permease [K15552]
* tauB (NJ69_17395): taurine transporter ATP-binding subunit [K10831; EC 7.6.2.7]
* NJ69_17370: ABC transporter substrate-binding protein [K15553]
* NJ69_07920: sulfonate ABC transporter substrate-binding protein [K15553]
* NJ69_07925: ABC transporter substrate-binding protein [K15553]
* NJ69_07870: sulfonate ABC transporter substrate-binding protein [K15553]
* NJ69_19770: nitrate ABC transporter substrate-binding protein [K15553]
* ssuC (NJ69_17360): alkanesulfonate transporter permease subunit [K15554]
* NJ69_19780: ABC transporter permease [K15554]
* ssuB (NJ69_17355): aliphatic sulfonates transport ATP-binding subunit [K15555; EC 7.6.2.14]
* NJ69_19775: sulfonate ABC transporter ATP-binding protein [K15555; EC 7.6.2.14]

Modules complete in this genome:
* Cysteine biosynthesis, serine => cysteine (M00021)
* Assimilatory sulfate reduction, sulfate => H2S (M00176)
